S-adenosyl-L-methionine biosynthesis in Kosakonia cowanii JCM 10956 = DSM 18146

Class: Amino-acid biosynthesis. Proteins placed by automatic annotation (unreviewed entries).

Sub-pathway: S-adenosyl-L-methionine from L-methionine
Step 1 of 1: methionine adenosyltransferase (EC 2.5.1.6). Genes: metK (BWI95_06265, A0A807LAE8)
  L-methionine + ATP + H2O = S-adenosyl-L-methionine + phosphate + diphosphate [RHEA:21080]
